Organism: Nocardioides jejuensis. Proteins placed by automatic annotation (unreviewed entries).

Sub-pathway: 7,8-dihydroneopterin triphosphate from GTP
Step 1 of 1: GTP cyclohydrolase I (EC 3.5.4.16). Genes: folE (EPD65_06500, A0A4R1CIZ9)
  GTP + H2O = 7,8-dihydroneopterin 3'-triphosphate + formate + H(+) [RHEA:17473]

Pathway: 7,8-dihydroneopterin triphosphate biosynthesis (cofactor biosynthesis) in Nocardioides jejuensis.
